MapMan bin: Protein biosynthesis > translation elongation > eEF1 aminoacyl-tRNA binding factor activity > eEF1B eEF1A-GDP-recycling complex > component eEF1B-beta/-delta
Species: Brachypodium distachyon
Database: MapMan bin assignment (PLAZA 5.0)
Identifier: 17.5.1.2.1
Parent bin: Protein biosynthesis > translation elongation > eEF1 aminoacyl-tRNA binding factor activity > eEF1B eEF1A-GDP-recycling complex

Genes assigned to this bin (7):
Bradi1g34581 LOC100821079 LOC100821681 LOC100829465 LOC100832501 LOC100836375 LOC112271867
